Lipoprotein biosynthesis (diacylglyceryl transfer) in Aurantimicrobium photophilum

Class: Protein modification. Proteins placed by automatic annotation (unreviewed entries).

Member: phosphatidylglycerol--prolipoprotein diacylglyceryl transferase (EC 2.5.1.145). Genes: lgt (AURMO_00830, A0A2Z3RX83)
  L-cysteinyl-[prolipoprotein] + a 1,2-diacyl-sn-glycero-3-phospho-(1'-sn-glycerol) = an S-1,2-diacyl-sn-glyceryl-L-cysteinyl-[prolipoprotein] + sn-glycerol 1-phosphate + H(+) [RHEA:56712]
